Organism: Rivihabitans pingtungensis. Proteins placed by automatic annotation (unreviewed entries).

Sub-pathway: isocitrate from oxaloacetate
Step 1 of 2: citrate synthase (unknown stereospecificity) (EC 2.3.3.16); citrate (Si)-synthase (EC 2.3.3.1). Genes: DFR34_107110 (A0A318KNZ5)
  oxaloacetate + acetyl-CoA + H2O = citrate + CoA + H(+) [RHEA:16845]
Step 1 of 2: citrate synthase (unknown stereospecificity) (EC 2.3.3.16); citrate (Si)-synthase (EC 2.3.3.1); 2-methylcitrate synthase (EC 2.3.3.5). Genes: DFR34_101390 (A0A318L2T7)
  oxaloacetate + acetyl-CoA + H2O = citrate + CoA + H(+) [RHEA:16845]
  propanoyl-CoA + oxaloacetate + H2O = (2S,3S)-2-methylcitrate + CoA + H(+) [RHEA:23780]
Step 2 of 2: aconitate hydratase (EC 4.2.1.3); 2-methylisocitrate dehydratase (EC 4.2.1.99). Genes: DFR34_10446 (A0A318KX24)
  citrate = D-threo-isocitrate [RHEA:10336]
  (2S,3R)-3-hydroxybutane-1,2,3-tricarboxylate = 2-methyl-cis-aconitate + H2O [RHEA:17941]

Sub-pathway: succinate from succinyl-CoA (ligase route)
Step 1 of 1: succinate--CoA ligase (ADP-forming) (EC 6.2.1.5); succinate--CoA ligase (GDP-forming) (EC 6.2.1.4). Genes: sucD (DFR34_107105, A0A318KUG8), sucC (DFR34_107106, A0A318KUP6)
  succinate + ATP + CoA = succinyl-CoA + ADP + phosphate [RHEA:17661]
  GTP + succinate + CoA = succinyl-CoA + GDP + phosphate [RHEA:22120]

Sub-pathway: fumarate from succinate (eukaryal route)
Step 1 of 1: succinate dehydrogenase (EC 1.3.5.1). Genes: DFR34_107113 (A0A318L1F1)
  a quinone + succinate = fumarate + a quinol [RHEA:40523]

Not placed at a step:
Other members. Genes: DFR34_107114 (A0A318KMV4)

Pathway: tricarboxylic acid cycle (carbohydrate metabolism) in Rivihabitans pingtungensis.
